Organism: Musicola paradisiaca Ech703. Proteins placed by automatic annotation (unreviewed entries).

Sub-pathway: pyridoxal 5'-phosphate from pyridoxal
Step 1 of 1: pyridoxal kinase (EC 2.7.1.35). Genes: pdxY (Dd703_1695, C6C4B8)
  pyridoxal + ATP = pyridoxal 5'-phosphate + ADP + H(+) [RHEA:10224]

Sub-pathway: pyridoxal 5'-phosphate from pyridoxine 5'-phosphate
Step 1 of 1: pyridoxal 5'-phosphate synthase (EC 1.4.3.5). Genes: pdxH (Dd703_1693, C6C4B6)
  pyridoxine 5'-phosphate + O2 = pyridoxal 5'-phosphate + H2O2 [RHEA:15149]
  pyridoxamine 5'-phosphate + O2 + H2O = pyridoxal 5'-phosphate + H2O2 + NH4(+) [RHEA:15817]

Pathway: pyridoxal 5'-phosphate salvage (cofactor metabolism) in Musicola paradisiaca Ech703.
